Pcamemberti (Penicillium-GEMs): Reactions with no subsystem (part 5 of 13)
Organism: Penicillium camemberti
2438 reactions and 1727 genes.

reaction | equation | compartment | EC | gene rule | PMID
RXN0__5187_2: no name ENZRXN0-6265 | FMN + H2O → phosphate + riboflavin | CCO-CYTOSOL | - | CRL28418.1 [CRL28418_._1] | -
RIBOFLAVINKIN__RXN: no name ENZRXNQT-6167 | ATP + riboflavin → ADP + FMN + H+ | CCO-CYTOSOL | - | CRL29108.1 [CRL29108_._1] | -
FADSYN__RXN: no name ENZRXN66-2719 | ATP + FMN + H+ → FAD + diphosphate | CCO-CYTOSOL | - | CRL28306.1 [CRL28306_._1] | -
SULFITE__OXIDASE__RXN: no name ENZRXN-13114 | oxygen + sulfite + H2O → hydrogen peroxide + sulfate | CCO-CYTOSOL | - | CRL19788.1 [CRL19788_._1] | -
RXN__15761: no name ENZRXN0-7869 | dodecyl sulfate + H2O ⇌ 1-dodecanol + H+ + sulfate | CCO-CYTOSOL | - | CRL21976.1 [CRL21976_._1] | -
4.1.2.20__RXN: no name _4.1.2.20-RXN | (2S,3S)-2,3-dihydroxy-5-oxohexanedioate ⇌ pyruvate + tartronate semialdehyde | CCO-CYTOSOL | - | CRL27247.1 [CRL27247_._1] | -
PEPDEPHOS__RXN: no name ENZRXN66-2024 | ATP + pyruvate ⇌ ADP + phosphoenolpyruvate + H+ | CCO-CYTOSOL | - | CRL17056.1 [CRL17056_._1] | -
2PGADEHYDRAT__RXN: no name ENZRXN-13911 | 2-phospho-D-glycerate ⇌ phosphoenolpyruvate + H2O | CCO-CYTOSOL | - | CRL27152.1 [CRL27152_._1] | -
ACETOLACTSYN__RXN: no name ENZRXN-17263 | H+ + 2 pyruvate → (S)-2-acetolactate + CO2 | CCO-CYTOSOL | - | CRL23005.1 [CRL23005_._1] and CRL18747.1 [CRL18747_._1] | -
ACETOLACTREDUCTOISOM__RXN: (R)-2,3-dihydroxy-3-methylbutanoate:NADP+ oxidoreductase (isomerizing) | (S)-2-acetolactate + NADPH + H+ → (2R)-2,3-dihydroxy-3-methylbutanoate + NADP+ | CCO-CYTOSOL | - | CRL22439.1 [CRL22439_._1] | -
DIHYDROXYISOVALDEHYDRAT__RXN: no name ENZRXN-23036 | (2R)-2,3-dihydroxy-3-methylbutanoate → 3-methyl-2-oxobutanoate + H2O | CCO-CYTOSOL | - | CRL17954.1 [CRL17954_._1] or CRL18253.1 [CRL18253_._1] or CRL30778.1 [CRL30778_._1] | -
1.2.4.4__RXN: no name ENZRXN-12522 | 3-methyl-2-oxobutanoate + an [apo BCAA dehydrogenase E2 protein] N6-lipoyl-L-lysine + H+ → an [apo BCAA dehydrogenase E2 protein] N6-S-[2-methylpropanoyl]dihydrolipoyl-L-lysine + CO2 | CCO-CYTOSOL | - | CRL24259.1 [CRL24259_._1] and CRL23163.1 [CRL23163_._1] | -
2.3.1.168__RXN: no name ENZRXN-12523 | an [apo BCAA dehydrogenase E2 protein] N6-S-[2-methylpropanoyl]dihydrolipoyl-L-lysine + coenzyme A → an [apo BCAA dehydrogenase E2 protein] N6-dihydrolipoyl-L-lysine + isobutanoyl-CoA | CCO-CYTOSOL | - | CRL24132.1 [CRL24132_._1] | -
MEPROPCOA__FAD__RXN: isobutyryl-CoA dehydrogenase | FAD + isobutanoyl-CoA + H+ → FADH2 + methylacrylyl-CoA | CCO-CYTOSOL | - | CRL24807.1 [CRL24807_._1] | -
METHYLACYLYLCOA__HYDROXY__RXN: Methylacrylyl-CoA hydratase | methylacrylyl-CoA + H2O → (S)-3-hydroxy-isobutanoyl-CoA | CCO-CYTOSOL | - | CRL18420.1 [CRL18420_._1] | -
1.2.1.25__RXN: no name ENZRXN-12525 | 3-methyl-2-oxobutanoate + coenzyme A + NAD+ → CO2 + isobutanoyl-CoA + NADH | CCO-CYTOSOL | - | CRL23163.1 [CRL23163_._1] and CRL24132.1 [CRL24132_._1] and CRL20423.1 [CRL20423_._1] and CRL24259.1 [CRL24259_._1] | -
BRANCHED__CHAINAMINOTRANSFERVAL__RXN: no name ENZRXN-12069 | 2-oxoglutarate + L-valine ⇌ 3-methyl-2-oxobutanoate + L-glutamate | CCO-CYTOSOL | - | CRL18284.1 [CRL18284_._1] or CRL18979.1 [CRL18979_._1] | -
2__ISOPROPYLMALATESYN__RXN: no name ENZRXN0-6250 | 3-methyl-2-oxobutanoate + acetyl-CoA + H2O → (2S)-2-isopropylmalate + coenzyme A + H+ | CCO-CYTOSOL | - | CRL26764.1 [CRL26764_._1] | -
3__ISOPROPYLMALISOM__RXN: 3-isopropylmalate dehydratase | (2S)-2-isopropylmalate ⇌ 2-isopropylmaleate + H2O | CCO-CYTOSOL | - | CRL26639.1 [CRL26639_._1] | -
RXN__8991: 3-isopropylmalate dehydratase | (2R,3S)-3-isopropylmalate ⇌ 2-isopropylmaleate + H2O | CCO-CYTOSOL | - | CRL26639.1 [CRL26639_._1] | -
GLUTDECARBOX__RXN: no name ENZRXN-11867 | L-glutamate + H+ → 4-aminobutanoate + CO2 | CCO-CYTOSOL | - | CRL20008.1 [CRL20008_._1] or CRL21227.1 [CRL21227_._1] | -
GABATRANSAM__RXN: no name ENZRXN0-5343 | 2-oxoglutarate + 4-aminobutanoate → L-glutamate + succinate semialdehyde | CCO-CYTOSOL | - | CRL25602.1 [CRL25602_._1] or CRL30392.1 [CRL30392_._1] | -
RXN__10814: no name ENZRXN-16865 | 2-oxoglutarate + L-phenylalanine ⇌ L-glutamate + 2-oxo-3-phenylpropanoate | CCO-CYTOSOL | - | CRL28968.1 [CRL28968_._1] | -
2.6.1.57__RXN: no name ENZRXN-20453 | 2-oxoglutarate + an aromatic amino acid ⇌ an aromatic oxo-acid + L-glutamate | CCO-CYTOSOL | - | CRL24179.1 [CRL24179_._1] or CRL27727.1 [CRL27727_._1] | -
3__SULFINOALANINE__AMINOTRANSFERASE__RXN: no name ENZRXN-9021 | 2-oxoglutarate + 3-sulfinoalanine ⇌ 3-sulfinopyruvate + L-glutamate | CCO-CYTOSOL | - | CRL17816.1 [CRL17816_._1] | -
GLUTAMATE__DEHYDROGENASE__RXN: no name ENZRXN-13519 | L-glutamate + NAD+ + H2O ⇌ 2-oxoglutarate + ammonium + NADH + H+ | CCO-CYTOSOL | - | CRL29131.1 [CRL29131_._1] | -
RXN__9863: 2,4-dichlorophenoxyacetate alpha-ketoglutarate dioxygenase | 2-oxoglutarate + 2,4-dichlorophenoxyacetate + oxygen → 2,4-dichlorophenol + CO2 + glyoxylate + succinate | CCO-CYTOSOL | - | CRL22011.1 [CRL22011_._1] or CRL23049.1 [CRL23049_._1] | -
24__DICHLOROPHENOL__6__MONOOXYGENASE__RXN: no name ENZRXN-15633 | 2,4-dichlorophenol + NADPH + oxygen + H+ → 3,5-dichlorocatechol + NADP+ + H2O | CCO-CYTOSOL | - | CRL25331.1 [CRL25331_._1] | -
GLYOXYLATE__REDUCTASE__NADP+__RXN: no name ENZRXN0-284 | glyoxylate + NADPH + H+ → glycolate + NADP+ | CCO-CYTOSOL | - | CRL29015.1 [CRL29015_._1] | -
GLYCOLATE__REDUCTASE__RXN: no name ENZRXN-20153 | glycolate + NAD+ → glyoxylate + NADH + H+ | CCO-CYTOSOL | - | CRL22486.1 [CRL22486_._1] or CRL24101.1 [CRL24101_._1] | -
3__OXOACID__COA__TRANSFERASE__RXN: no name _3-OXOACID-COA-TRANSFERASE-RXN | a 3-oxo acid + succinyl-CoA ⇌ a 3-oxoacyl-CoA + succinate | CCO-CYTOSOL | - | CRL21046.1 [CRL21046_._1] | -
METBALT__RXN: no name METBALT-ENZRXN | O-succinyl-L-homoserine + H2O ⇌ 2-oxobutanoate + ammonium + H+ + succinate | CCO-CYTOSOL | - | CRL24956.1 [CRL24956_._1] or CRL27473.1 [CRL27473_._1] | -
RXN__7790: no name ENZRXN-12526 | 2-oxobutanoate + coenzyme A + NAD+ → CO2 + NADH + propanoyl-CoA | CCO-CYTOSOL | - | CRL24259.1 [CRL24259_._1] and CRL20423.1 [CRL20423_._1] and CRL24132.1 [CRL24132_._1] and CRL23163.1 [CRL23163_._1] | -
r0078: propanoyl-CoA:carbon-dioxide ligase (ADP-forming) | ATP + CO2 + propanoyl-CoA + H2O → ADP + (S)-methylmalonyl-CoA + phosphate | CCO-CYTOSOL | - | CRL26329.1 [CRL26329_._1] | -
METHYLMALONYL__COA__DECARBOXYLASE__RXN: no name ENZRXN-19955 | (S)-methylmalonyl-CoA + H+ ⇌ CO2 + propanoyl-CoA | CCO-CYTOSOL | - | CRL26329.1 [CRL26329_._1] | -
r1105: carnitine O-acetyltransferase | L-carnitine + propanoyl-CoA ⇌ coenzyme A + an O-acyl-L-carnitine | CCO-CYTOSOL | - | CRL22147.1 [CRL22147_._1] or CRL22148.1 [CRL22148_._1] | -
RXN__12561: no name ENZRXN-19446 | acetyl-CoA + propanoyl-CoA ⇌ coenzyme A + beta-ketovaleryl-CoA | CCO-CYTOSOL | - | CRL22593.1 [CRL22593_._1] or CRL26641.1 [CRL26641_._1] | -
RXN0__299: no name ENZRXN-203 | 2-oxoglutarate + oxygen + taurine → CO2 + 2-aminoacetaldehyde + H+ + sulfite + succinate | CCO-CYTOSOL | - | CRL17990.1 [CRL17990_._1] or CRL20288.1 [CRL20288_._1] or CRL22525.1 [CRL22525_._1] or CRL24429.1 [CRL24429_._1] or CRL28269.1 [CRL28269_._1] | -
RXN__14401: no name ENZRXN-21628 | 2-oxoglutarate + kanamycin B + oxygen → ammonium + CO2 + 2'-dehydrokanamycin A + succinate | CCO-CYTOSOL | - | CRL24620.1 [CRL24620_._1] | -
ISOCITDEH__RXN: no name ENZRXN66-685 | NADP+ + D-threo-isocitrate ⇌ 2-oxoglutarate + CO2 + NADPH | CCO-CYTOSOL | - | CRL20551.1 [CRL20551_._1] | -
RXN__15593: no name ENZRXN-22895 | 2-oxoglutarate + fusicocca-2,10(14)-diene-8beta,16-diol + oxygen → CO2 + fusicocca-1,10(14)-diene-3,8beta,16-triol + succinate | CCO-CYTOSOL | - | CRL27420.1 [CRL27420_._1] or CRL29300.1 [CRL29300_._1] or CRL29301.1 [CRL29301_._1] | -
RXN__15594: no name ENZRXN-22898 | fusicocca-1,10(14)-diene-3,8beta,16-triol + S-adenosyl-L-methionine → S-adenosyl-L-homocysteine + fusicocca-1,10(14)-diene-16-(hydroxymethyl)-3,8beta-diol + H+ | CCO-CYTOSOL | - | CRL24943.1 [CRL24943_._1] | -
RXN__15082: no name ENZRXN-22378 | 2-oxoglutarate + FR-900098 + oxygen → CO2 + FR-33289 + succinate | CCO-CYTOSOL | - | CRL28384.1 [CRL28384_._1] | -
RXN__12538: no name ENZRXN-19420 | 2-oxoglutarate + oxygen + 2 H+ → 3 CO2 + ethene + H2O | CCO-CYTOSOL | - | CRL20948.1 [CRL20948_._1] | -
RXN__13186: no name RXN-13186 | 2 2-oxoglutarate + a [protein] N6,N6-dimethyl-L-lysine + 2 oxygen + H+ → 2 CO2 + 2 formaldehyde + a [protein]-L-lysine + 2 succinate | CCO-CYTOSOL | - | CRL29122.1 [CRL29122_._1] | -
GLUTAMATESYN__RXN: no name GLUTAMATESYN-ENZRXN | 2-oxoglutarate + L-glutamine + NADPH + H+ → 2 L-glutamate + NADP+ | CCO-CYTOSOL | - | CRL27917.1 [CRL27917_._1] | -
PHEAMINOTRANS__RXN: no name PHEAMINOTRANS-ENZRXN | L-glutamate + 2-oxo-3-phenylpropanoate ⇌ 2-oxoglutarate + L-phenylalanine | CCO-CYTOSOL | - | CRL23635.1 [CRL23635_._1] | -
RXN__14300: no name RXN-14300 | 2-oxoglutarate + 4-hydroxybutanoate → (R)-2-hydroxyglutarate + succinate semialdehyde | CCO-CYTOSOL | - | CRL24280.1 [CRL24280_._1] | -
SUCCINATE__SEMIALDEHYDE__DEHYDROGENASE__RXN: no name ENZRXN0-6176 | NAD+ + succinate semialdehyde + H2O → NADH + 2 H+ + succinate | CCO-CYTOSOL | - | CRL19615.1 [CRL19615_._1] or CRL23759.1 [CRL23759_._1] or CRL29848.1 [CRL29848_._1] or CRL30391.1 [CRL30391_._1] | -
RXN__11002: no name ENZRXN-14675 | NADPH + H+ + succinate semialdehyde → 4-hydroxybutanoate + NADP+ | CCO-CYTOSOL | - | CRL29151.1 [CRL29151_._1] | -
SUCCSEMIALDDEHYDROG__RXN: no name ENZRXN-12468 | NADP+ + succinate semialdehyde + H2O → NADPH + 2 H+ + succinate | CCO-CYTOSOL | - | CRL19615.1 [CRL19615_._1] or CRL23759.1 [CRL23759_._1] or CRL29848.1 [CRL29848_._1] or CRL30391.1 [CRL30391_._1] | -
4__HYDROXYBUTYRATE__DEHYDROGENASE__RXN: no name ENZRXN-14341 | NADH + H+ + succinate semialdehyde → 4-hydroxybutanoate + NAD+ | CCO-CYTOSOL | - | CRL17812.1 [CRL17812_._1] | -
RXN__14822: no name RXN-14822 | 2-oxoglutarate + (R)-mecoprop + oxygen → CO2 + 2-methyl-4-chlorophenol + pyruvate + succinate | CCO-CYTOSOL | - | CRL19137.1 [CRL19137_._1] | -
RXN__6902: no name ENZRXN-17692 | 4-aminobutanoate + pyruvate → L-alanine + succinate semialdehyde | CCO-CYTOSOL | - | CRL21937.1 [CRL21937_._1] | -
GLUTAMATE__SYNTHASE__NADH__RXN: no name ENZRXN-13991 | 2-oxoglutarate + L-glutamine + NADH + H+ → 2 L-glutamate + NAD+ | CCO-CYTOSOL | - | CRL27917.1 [CRL27917_._1] | -
GLUTCYSLIG__RXN: no name ENZRXN-10161 | ATP + L-cysteine + L-glutamate → ADP + gamma-L-glutamyl-L-cysteine + H+ + phosphate | CCO-CYTOSOL | - | CRL22386.1 [CRL22386_._1] and CRL22359.1 [CRL22359_._1] | -
HOMOGLUTATHIONE__SYNTHASE__RXN: no name ENZRXN-19393 | ATP + beta-alanine + gamma-L-glutamyl-L-cysteine → ADP + homoglutathione + H+ + phosphate | CCO-CYTOSOL | - | CRL25594.1 [CRL25594_._1] | -
RXN__15600: no name ENZRXN-22891 | 2-oxoglutarate + fusicocca-2,10(14)-diene-8beta,16-diol + oxygen → CO2 + 8beta-hydroxyfusicocca-1,10(14)-diene-16-al + succinate + H2O | CCO-CYTOSOL | - | CRL27420.1 [CRL27420_._1] or CRL29301.1 [CRL29301_._1] | -
RXN__15601: 8beta-hydroxyfusicocca-1,10(14)-dien-16-al reductase | 8beta-hydroxyfusicocca-1,10(14)-diene-16-al + NAD(P)H + H+ → fusicocca-1,10(14)-diene-8beta,16-diol + NAD(P)+ | CCO-CYTOSOL | - | CRL18089.1 [CRL18089_._1] or CRL23724.1 [CRL23724_._1] or CRL31087.1 [CRL31087_._1] | -
1.1.1.170__RXN: no name ENZRXN66-6057 | 3beta-hydroxy-4beta-methyl-5alpha-cholest-7-ene-4alpha-carboxylate + NAD(P)+ ⇌ 4alpha-methyl-5alpha-cholest-7-en-3-one + CO2 + NAD(P)H | CCO-CYTOSOL | - | CRL24416.1 [CRL24416_._1] | -
RXN__12454: no name ENZRXN-19303 | a 5,6-dihydrouracil16 in tRNA + NAD(P)+ ⇌ NAD(P)H + H+ + a uracil16 in tRNA | CCO-CYTOSOL | - | CRL22482.1 [CRL22482_._1] | -
RXN__13712: 4,4-dimethylzymosterol 4-monooxygenase | 4,4-dimethylzymosterol + 3 NAD(P)H + 3 oxygen + 2 H+ → 4alpha-carboxy-4beta-methyl-5alpha-cholesta-8,24-dien-3beta-ol + 3 NAD(P)+ + 4 H2O | CCO-CYTOSOL | - | CRL22343.1 [CRL22343_._1] or CRL24006.1 [CRL24006_._1] | -
r1120: C-4 sterol decarboxylase (ERG26) | 4alpha-carboxy-4beta-methyl-5alpha-cholesta-8,24-dien-3beta-ol → 4alpha-methyl-zymosterol + CO2 | CCO-CYTOSOL | - | CRL24416.1 [CRL24416_._1] | -
RXN__13709: 4-methylsterol monooxygenase | 4alpha-methyl-zymosterol + 3 NAD(P)H + 3 oxygen + 2 H+ → 4alpha-carboxy-5alpha-cholesta-8,24-dien-3beta-ol + 3 NAD(P)+ + 4 H2O | CCO-CYTOSOL | - | CRL22343.1 [CRL22343_._1] or CRL24006.1 [CRL24006_._1] | -
r1121: C-4 sterol decarboxylase (ERG26) | 4alpha-carboxy-5alpha-cholesta-8,24-dien-3beta-ol → CO2 + zymosterol | CCO-CYTOSOL | - | CRL24416.1 [CRL24416_._1] | -
RXN3O__178: no name ENZRXN3O-190 | S-adenosyl-L-methionine + zymosterol → S-adenosyl-L-homocysteine + fecosterol + H+ | CCO-CYTOSOL | - | CRL17510.1 [CRL17510_._1] or CRL29814.1 [CRL29814_._1] | -
RXN3O__203: no name ENZRXN3O-207 | fecosterol → episterol | CCO-CYTOSOL | - | CRL26899.1 [CRL26899_._1] | -
RXN3O__218: no name ENZRXN-21128 | episterol + 2 a ferrocytochrome b5 + oxygen + 2 H+ → ergosta-5,7,24(28)-trien-3beta-ol + 2 a ferricytochrome b5 + 2 H2O | CCO-CYTOSOL | - | CRL30113.1 [CRL30113_._1] | -
RXN3O__227: no name ENZRXN3O-233 | ergosta-5,7,24(28)-trien-3beta-ol + NADPH + oxygen + H+ → ergosta-5,7,22,24(28)-tetraen-3-beta-ol + NADP+ + 2 H2O | CCO-CYTOSOL | - | CRL28769.1 [CRL28769_._1] or CRL29931.1 [CRL29931_._1] | -
1.3.1.71__RXN: no name ENZRXN-5501 | ergosta-5,7,22,24(28)-tetraen-3-beta-ol + NADPH + H+ → ergosterol + NADP+ | CCO-CYTOSOL | - | CRL22611.1 [CRL22611_._1] or CRL27885.1 [CRL27885_._1] | -
CYTOCHROME__B5__REDUCTASE__RXN: no name ENZRXN66-2556 | a ferricytochrome b5 + NADH ⇌ a ferrocytochrome b5 + NAD+ + H+ | CCO-CYTOSOL | - | CRL18068.1 [CRL18068_._1] or CRL26967.1 [CRL26967_._1] | -
RXN__12755: arachidonate Delta17 desaturase | a [glycerolipid]-arachidonate + 2 a ferrocytochrome b5 + oxygen + 2 H+ → a [glycerolipid]-icosapentaenoate + 2 a ferricytochrome b5 + 2 H2O | CCO-CYTOSOL | - | CRL29241.1 [CRL29241_._1] | -
RXN__11887: no name ENZRXN-18639 | 5alpha-cholesta-7,24-dien-3beta-ol + 2 a ferrocytochrome b5 + oxygen + 2 H+ → 7-dehydrodesmosterol + 2 a ferricytochrome b5 + 2 H2O | CCO-CYTOSOL | - | CRL26320.1 [CRL26320_._1] | -
RXN__16040: no name ENZRXN-23297 | 2 a ferrocytochrome b5 + a [glycerolipid]-gamma-linolenate + oxygen + 2 H+ → a [glycerolipid]-stearidonate + 2 a ferricytochrome b5 + 2 H2O | CCO-CYTOSOL | - | CRL29241.1 [CRL29241_._1] | -
RXN__11341: no name ENZRXN-17659 | 2 a ferrocytochrome b5 + a D-glucosyl-N-acylsphinganine + oxygen + 2 H+ → 2 a ferricytochrome b5 + a D-glucosyl-N-acylsphingosine + 2 H2O | CCO-CYTOSOL | - | CRL18814.1 [CRL18814_._1] | -
RXN__16332: no name ENZRXN66-19855 | a dihydroceramide + 2 a ferrocytochrome b5 + oxygen + 2 H+ → 2 a ferricytochrome b5 + a (4E)-sphing-4-enine ceramide + 2 H2O | CCO-CYTOSOL | - | CRL18814.1 [CRL18814_._1] | -
CERAMIDASE__RXN: no name ENZRXN3DJ-2263 | a (4E)-sphing-4-enine ceramide + H2O → a fatty acid + sphingosine | CCO-CYTOSOL | - | CRL27233.1 [CRL27233_._1] | -
RXN__16374: no name ENZRXN-23568 | 2 a ferrocytochrome b5 + a (4E)-sphing-4-enine ceramide + oxygen + 2 H+ → 2 a ferricytochrome b5 + a (4E,8E)-sphinga-4,8-dienine ceramide + 2 H2O | CCO-CYTOSOL | - | CRL20458.1 [CRL20458_._1] or CRL24605.1 [CRL24605_._1] or CRL25936.1 [CRL25936_._1] | -
RXN__16336: no name ENZRXN-23572 | S-adenosyl-L-methionine + a (4E,8E)-sphinga-4,8-dienine ceramide → a 9-methyl-(4E,8E)-sphinga-4,8-dienine ceramide + S-adenosyl-L-homocysteine + H+ | CCO-CYTOSOL | - | CRL26092.1 [CRL26092_._1] or CRL27521.1 [CRL27521_._1] | -
RXN__9669: no name ENZRXN-23451 | 2 a ferrocytochrome b5 + oxygen + a [glycerolipid]-oleate + 2 H+ → 2 a ferricytochrome b5 + a [glycerolipid]-linoleate + 2 H2O | CCO-CYTOSOL | - | CRL28137.1 [CRL28137_._1] | -
RXN3O__1380: dihydrospingosine C-4 hydroxylase | D-erythro-sphinganine + 2 a ferrocytochrome b5 + oxygen + 2 H+ → 2 a ferricytochrome b5 + phytosphingosine + H2O | CCO-CYTOSOL | - | CRL26797.1 [CRL26797_._1] | -
r0267: ceramide synthase | phytosphingosine + stearoyl-CoA → cerebrin 1 (comp. A) + coenzyme A | CCO-CYTOSOL | - | CRL18939.1 [CRL18939_._1] | -
r0268: ceramide synthase | an octadecenoyl-CoA (n-C18:1CoA) + phytosphingosine → cerebrin 1 (comp. B) + coenzyme A | CCO-CYTOSOL | - | CRL18939.1 [CRL18939_._1] | -
CERAMIDASE__YEAST__RXN: no name ENZRXN3O-935 | a (2'R)-2'-hydroxy-phytoceramide + H2O ⇌ a (2R)-2-hydroxy fatty acid + phytosphingosine | CCO-CYTOSOL | - | CRL23607.1 [CRL23607_._1] | -
1.14.21.6__RXN: no name ENZRXN66-4101 | lathosterol + 2 a ferrocytochrome b5 + oxygen + 2 H+ → 7-dehydrocholesterol + 2 a ferricytochrome b5 + 2 H2O | CCO-CYTOSOL | - | CRL26320.1 [CRL26320_._1] | -
1.14.19.1__RXN: no name ENZRXN-15266 | 2 a ferrocytochrome b5 + oxygen + 2 H+ + stearoyl-CoA → 2 a ferricytochrome b5 + oleoyl-CoA + 2 H2O | CCO-CYTOSOL | - | CRL19148.1 [CRL19148_._1] | -
RXN__15132: lanosterol O-acyltransferase | lanosterol + oleoyl-CoA → coenzyme A + lanosteryl oleate | CCO-CYTOSOL | - | CRL25117.1 [CRL25117_._1] or CRL27282.1 [CRL27282_._1] | -
RXN__15133: lanosterol esterase | lanosteryl oleate + H2O → lanosterol + oleate + H+ | CCO-CYTOSOL | - | CRL25665.1 [CRL25665_._1] | -
LANOSTEROL__SYNTHASE__RXN: no name ENZRXN3O-1213 | (3S)-2,3-epoxy-2,3-dihydrosqualene ⇌ lanosterol | CCO-CYTOSOL | - | CRL19995.1 [CRL19995_._1] or CRL26429.1 [CRL26429_._1] | -
RXN3O__130: no name ENZRXN-15572 | lanosterol + 3 NADPH + 3 oxygen + 2 H+ → 4,4-dimethyl-cholesta-8,12,24-trienol + formate + 3 NADP+ + 4 H2O | CCO-CYTOSOL | - | CRL24312.1 [CRL24312_._1] or CRL28844.1 [CRL28844_._1] | -
RXN66__306: 14-demethyllanosterol Delta14 reductase | 4,4-dimethyl-cholesta-8,12,24-trienol + NADPH + H+ → 4,4-dimethylzymosterol + NADP+ | CCO-CYTOSOL | - | CRL17890.1 [CRL17890_._1] | -
RXN__9666: no name ENZRXN-15272 | oleoyl-CoA + H2O → coenzyme A + oleate + H+ | CCO-CYTOSOL | - | CRL25026.1 [CRL25026_._1] or CRL30383.1 [CRL30383_._1] | -
RXN__9616: no name ENZRXN-15165 | palmitoleoyl-CoA + 2 a ferrocytochrome b5 + oxygen + 2 H+ → (9Z,12Z)-hexadeca-9,12-dienoyl-CoA + 2 a ferricytochrome b5 + 2 H2O | CCO-CYTOSOL | - | CRL29241.1 [CRL29241_._1] | -
r1123: C-5 sterol desaturase (ERG3) | episterol + NADPH + oxygen → ergosta-5,7,24(28)-trien-3beta-ol + NADP+ + 2 H2O | CCO-CYTOSOL | - | CRL26320.1 [CRL26320_._1] | -
r1130: C-4 methyl sterol oxidase | episterol + NADPH + oxygen → ergosta-5,7,24(28)-trien-3beta-ol + NADP+ + 2 H2O | CCO-CYTOSOL | - | CRL22343.1 [CRL22343_._1] or CRL24006.1 [CRL24006_._1] | -
RXN66__320: no name ENZRXN66-4067 | zymosterol → 5alpha-cholesta-7,24-dien-3beta-ol | CCO-CYTOSOL | - | CRL28471.1 [CRL28471_._1] or CRL29972.1 [CRL29972_._1] | -
6PGLUCONDEHYDROG__RXN: phosphogluconate dehydrogenase [NAD(P)+-dependent, decarboxylating] | D-gluconate 6-phosphate + NAD(P)+ → CO2 + NAD(P)H + D-ribulose 5-phosphate | CCO-CYTOSOL | - | CRL24319.1 [CRL24319_._1] | -
HOMOSERDEHYDROG__RXN: no name HOMOSERDEHYDROGI-ENZRXN | L-aspartate-semialdehyde + NAD(P)H + H+ → L-homoserine + NAD(P)+ | CCO-CYTOSOL | - | CRL22703.1 [CRL22703_._1] | -
HOMOSERKIN__RXN: no name ENZRXN-2075 | ATP + L-homoserine → ADP + O-phospho-L-homoserine + H+ | CCO-CYTOSOL | - | CRL19089.1 [CRL19089_._1] | -
THRESYN__RXN: no name ENZRXN-16113 | O-phospho-L-homoserine + H2O → phosphate + L-threonine | CCO-CYTOSOL | - | CRL20505.1 [CRL20505_._1] or CRL20504.1 [CRL20504_._1] | -
THREDEHYD__RXN: no name ENZRXN66-19833 | L-threonine → 2-oxobutanoate + ammonium | CCO-CYTOSOL | - | CRL20010.1 [CRL20010_._1] or CRL23766.1 [CRL23766_._1] | -
THREONINE__ALDOLASE__RXN: no name ENZRXN-13666 | L-threonine → acetaldehyde + glycine | CCO-CYTOSOL | - | CRL18933.1 [CRL18933_._1] or CRL23669.1 [CRL23669_._1] or CRL24508.1 [CRL24508_._1] | -
RXN__16501: exhinocandin synthetase | ATP + lineolate-L-ornithyl-[acp] + L-threonine → ADP + linoleoyl-L-ornithyl-L-threonyl-[acp] + H+ + phosphate | CCO-CYTOSOL | - | CRL20855.1 [CRL20855_._1] or CRL25858.1 [CRL25858_._1] | -
RXN__16502: no name ENZRXN-23717 | ATP + linoleoyl-L-ornithyl-L-threonyl-[acp] + trans-4-hydroxy-L-proline → ADP + lineolate-L-ornithine-L-threonine-trans-hydroxy-L-prolyl-[acp] + H+ + phosphate | CCO-CYTOSOL | - | CRL20855.1 [CRL20855_._1] or CRL25858.1 [CRL25858_._1] | -
RXN__16503: no name ENZRXN-23718 | ATP + 3-hydroxy-L-homotyrosine + lineolate-L-ornithine-L-threonine-trans-hydroxy-L-prolyl-[acp] → ADP + lineolate-L-ornithine-L-threonine-trans-hydroxy-L-proline-3-hydroxy-L-homotyrosyl-[acp] + H+ + phosphate | CCO-CYTOSOL | - | CRL20855.1 [CRL20855_._1] or CRL25858.1 [CRL25858_._1] | -
RXN__16504: no name ENZRXN-23719 | ATP + lineolate-L-ornithine-L-threonine-trans-hydroxy-L-proline-3-hydroxy-L-homotyrosyl-[acp] + L-threonine → ADP + lineolate-L-ornithine-L-threonine-trans-hydroxy-L-proline-3-hydroxy-L-homotyrosine-L-threonyl-[acp] + H+ + phosphate | CCO-CYTOSOL | - | CRL20855.1 [CRL20855_._1] or CRL25858.1 [CRL25858_._1] | -
RXN__16505: no name ENZRXN-23720 | ATP + lineolate-L-ornithine-L-threonine-trans-hydroxy-L-proline-3-hydroxy-L-homotyrosine-L-threonyl-[acp] + 4-methyl-3-hydroxy-proline → ADP + lineolate-L-ornithine-L-threonine-trans-hydroxy-L-proline-3-hydroxy-L-homotyrosine-L-threonine-4-methyl-3-hydroxy-prolyl-[acp] + H+ + phosphate | CCO-CYTOSOL | - | CRL20855.1 [CRL20855_._1] or CRL25858.1 [CRL25858_._1] | -
RXN__14569: no name ENZRXN0-7983 | ATP + hydrogencarbonate + L-threonine → L-threonylcarbamoyladenylate + diphosphate + H2O | CCO-CYTOSOL | - | CRL23396.1 [CRL23396_._1] | -
THREONINE____TRNA__LIGASE__RXN: no name THRS-ENZRXN | ATP + L-threonine + a tRNAthr → AMP + an L-threonyl-[tRNAthr] + diphosphate | CCO-CYTOSOL | - | CRL21053.1 [CRL21053_._1] | -
RXN__17076: no name ENZRXN-24192 | a 3-hydroxy-4-methyl-anthranilyl-[AcmD acyl-carrier protein] + 2 ATP + L-threonine + L-valine → a 3-hydroxy-4-methyl-anthranilyl-L-threonyl-D-valyl-[AcmD acyl-carrier protein] + 2 ADP + 2 H+ + 2 phosphate | CCO-CYTOSOL | - | CRL25140.1 [CRL25140_._1] | -
r0616: threonine dehydrogenase | NAD+ + L-threonine + H2O → acetate + glycine + NADH | CCO-CYTOSOL | - | CRL21186.1 [CRL21186_._1] or CRL29919.1 [CRL29919_._1] | -
RXN66__23: no name ENZRXN66-4140 | 4alpha-carboxy-5alpha-cholesta-8-en-3beta-ol + NAD(P)+ → CO2 + 5alpha-cholesta-8-en-3-one + NAD(P)H | CCO-CYTOSOL | - | CRL24416.1 [CRL24416_._1] | -
1.14.13.84__RXN: no name _1.14.13.84-RXN | 4-hydroxyacetophenone + NAD(P)H + oxygen → 4-hydroxyphenylacetate + NAD(P)+ + H2O | CCO-CYTOSOL | - | CRL23027.1 [CRL23027_._1] | -
RXN__13126: no name ENZRXN-20084 | 4-hydroxyphenylacetate + H2O → acetate + benzene-1,4-diol | CCO-CYTOSOL | - | CRL26462.1 [CRL26462_._1] | -
15__OXOPROSTAGLANDIN__13__REDUCTASE__RXN: no name _15-OXOPROSTAGLANDIN-13-REDUCTASE-RXN | (5Z)-(15S)-11-alpha-hydroxy-9,15-dioxoprostanoate + NAD(P)+ ⇌ 15-dehydro-prostaglandin E2 + NAD(P)H + H+ | CCO-CYTOSOL | - | CRL27660.1 [CRL27660_._1] | -
RXN__16020: no name RXN-16020 | 3-oxo-icosatetraenoyl-CoA + NAD(P)H + H+ → (8Z,11Z,14Z,17Z)-3-hydroxy-icosa-8,11,14,17-tetraenoyl-CoA + NAD(P)+ | CCO-CYTOSOL | - | CRL22472.1 [CRL22472_._1] | -
RXN__13926: no name RXN-13926 | a 3beta-hydroxy-4alpha-carboxysteroid + NAD(P)+ ⇌ a 3-oxosteroid + CO2 + NAD(P)H | CCO-CYTOSOL | - | CRL17073.1 [CRL17073_._1] | -
RXN__13686: no name RXN-13686 | a 3beta-hydroxysteroid + NADP+ ⇌ a 3-oxosteroid + NADPH + H+ | CCO-CYTOSOL | - | CRL23643.1 [CRL23643_._1] | -
RXN__16925: no name ENZRXN-24091 | 2 9-hydroxyrubrofusarin + NAD(P)H + oxygen + H+ → dimeric 9-hydroxyrubrofusarin + NAD(P)+ + 2 H2O | CCO-CYTOSOL | - | CRL30363.1 [CRL30363_._1] | -
RXN__12457: no name ENZRXN-19305 | a 5,6-dihydrouracil47 in tRNA + NAD(P)+ ⇌ NAD(P)H + H+ + a uracil47 in tRNA | CCO-CYTOSOL | - | CRL24824.1 [CRL24824_._1] | -
RXN__16583: no name ENZRXN-23804 | fumiquinazoline F + NAD(P)H + oxygen + 2 H+ → fumiquinazoline F-indoline-3'-ol + NAD(P)+ + H2O | CCO-CYTOSOL | - | CRL18877.1 [CRL18877_._1] or CRL30873.1 [CRL30873_._1] | -
RXN__12455: no name ENZRXN-19302 | a 5,6-dihydrouracil17 in tRNA + NAD(P)+ ⇌ NAD(P)H + H+ + a uracil17 in tRNA | CCO-CYTOSOL | - | CRL22482.1 [CRL22482_._1] | -
R201__RXN: no name ENZRXN-3323 | nitroglycerin + NAD(P)H → 1,3-dinitroglycerol + NAD(P)+ + nitrite | CCO-CYTOSOL | - | CRL25210.1 [CRL25210_._1] | -
RXN66__18: no name ENZRXN66-4135 | 4alpha-carboxy-4beta-methyl-5alpha-cholesta-8-en-3beta-ol + NAD(P)+ → CO2 + 4alpha-methyl-5alpha-cholesta-8-en-3-one + NAD(P)H | CCO-CYTOSOL | - | CRL24416.1 [CRL24416_._1] | -
1.14.13.63__RXN: no name _1.14.13.63-RXN | 3-hydroxyphenylacetate + NAD(P)H + oxygen + H+ → homogentisate + NAD(P)+ + H2O | CCO-CYTOSOL | - | CRL19939.1 [CRL19939_._1] | -
HOMOGENTISATE__12__DIOXYGENASE__RXN: no name ENZRXN-12569 | homogentisate + oxygen → 4-maleyl-acetoacetate + H+ | CCO-CYTOSOL | - | CRL23195.1 [CRL23195_._1] | -
MALEYLACETOACETATE__ISOMERASE__RXN: no name ENZRXN-12574 | 4-maleyl-acetoacetate → 4-fumaryl-acetoacetate | CCO-CYTOSOL | - | CRL23193.1 [CRL23193_._1] | -
FUMARYLACETOACETASE__RXN: no name ENZRXN-12576 | 4-fumaryl-acetoacetate + H2O → acetoacetate + fumarate + H+ | CCO-CYTOSOL | - | CRL23194.1 [CRL23194_._1] | -
RXN__16927: no name ENZRXN-24090 | 2 rubrofusarin + NAD(P)H + oxygen + H+ → dimeric rubrofusarin + NAD(P)+ + 2 H2O | CCO-CYTOSOL | - | CRL30363.1 [CRL30363_._1] | -
RXN0__6377: no name ENZRXN-13241 | 3 NAD(P)H + nitrite + 5 H+ → ammonium + 3 NAD(P)+ + 2 H2O | CCO-CYTOSOL | - | CRL22850.1 [CRL22850_._1] | -
RXN__13188: no name RXN-13188 | 4,4-dimethyl-5alpha-cholest-7-en-3beta-ol + 3 NAD(P)H + 3 oxygen + 2 H+ → 3beta-hydroxy-4beta-methyl-5alpha-cholest-7-ene-4alpha-carboxylate + 3 NAD(P)+ + 4 H2O | CCO-CYTOSOL | - | CRL22343.1 [CRL22343_._1] or CRL24006.1 [CRL24006_._1] | -
MALEYLACETATE__REDUCTASE__RXN: no name ENZRXN-16116 | 2-maleylacetate + NAD(P)H + H+ → 3-oxoadipate + NAD(P)+ | CCO-CYTOSOL | - | CRL17107.1 [CRL17107_._1] | -
R203__RXN: no name ENZRXN-22462 | nitroglycerin + NAD(P)H → 1,2-dinitroglycerol + NAD(P)+ + nitrite | CCO-CYTOSOL | - | CRL25210.1 [CRL25210_._1] | -
r1157: ammonium-hydroxide:NADP+ oxidoreductase | 3 NADPH + nitrite → ammonia + 3 NADP+ + 2 H2O | CCO-CYTOSOL | - | CRL22850.1 [CRL22850_._1] | -
4__AMINOBENZOATE__1__MONOOXYGENASE__RXN: no name _4-AMINOBENZOATE-1-MONOOXYGENASE-RXN | NAD(P)H + oxygen + 2 H+ + 4-aminobenzoate → CO2 + 4-aminophenol + NAD(P)+ + H2O | CCO-CYTOSOL | - | CRL18751.1 [CRL18751_._1] or CRL22133.1 [CRL22133_._1] or CRL22136.1 [CRL22136_._1] or CRL27422.1 [CRL27422_._1] | -
RXN0__7141: no name ENZRXN0-7922 | NADH + H+ + D-ribulose 5-phosphate → 1-deoxy-D-xylulose 5-phosphate + NAD+ + H2O | CCO-CYTOSOL | - | CRL21999.1 [CRL21999_._1] | -
DIOHBUTANONEPSYN__RXN: no name ENZRXN-16086 | D-ribulose 5-phosphate → 1-deoxy-L-glycero-tetrulose 4-phosphate + formate + H+ | CCO-CYTOSOL | - | CRL21368.1 [CRL21368_._1] | -
LUMAZINESYN__RXN: no name LUMAZINESYN-ENZRXN | 5-amino-6-(D-ribitylamino)uracil + 1-deoxy-L-glycero-tetrulose 4-phosphate → 6,7-dimethyl-8-(1-D-ribityl)lumazine + H+ + phosphate + 2 H2O | CCO-CYTOSOL | - | CRL27091.1 [CRL27091_._1] | -
RIBOFLAVIN__SYN__RXN: no name ENZRXN-16072 | 2 6,7-dimethyl-8-(1-D-ribityl)lumazine + H+ → 5-amino-6-(D-ribitylamino)uracil + riboflavin | CCO-CYTOSOL | - | CRL27091.1 [CRL27091_._1] or CRL27211.1 [CRL27211_._1] | -
PHOSPHORIBULOKINASE__RXN: no name ENZRXN-13719 | ATP + D-ribulose 5-phosphate → ADP + D-ribulose-1,5-bisphosphate + H+ | CCO-CYTOSOL | - | - | -
RXN__961: D-ribulose-1,5-bisphosphate cleaving dioxygenase | D-ribulose-1,5-bisphosphate + oxygen → 2-phosphoglycolate + 3-phospho-D-glycerate + 2 H+ | CCO-CYTOSOL | - | - | -
PHOSGLYPHOS__RXN: no name PHOSGLYCPHOS-ENZRXN | ATP + 3-phospho-D-glycerate ⇌ ADP + 1,3-bisphospho-D-glycerate | CCO-CYTOSOL | - | CRL19472.1 [CRL19472_._1] | -
1.2.1.13__RXN: no name ENZRXN-19349 | 1,3-bisphospho-D-glycerate + NADPH + H+ → D-glyceraldehyde 3-phosphate + NADP+ + phosphate | CCO-CYTOSOL | - | CRL27987.1 [CRL27987_._1] | -
GAPOXNPHOSPHN__RXN: no name ENZRXN66-2375 | D-glyceraldehyde 3-phosphate + NAD+ + phosphate ⇌ 1,3-bisphospho-D-glycerate + NADH + H+ | CCO-CYTOSOL | - | CRL27987.1 [CRL27987_._1] | -
2TRANSKETO__RXN: no name ENZRXN-167 | D-erythrose 4-phosphate + D-xylulose 5-phosphate ⇌ beta-D-fructofuranose 6-phosphate + D-glyceraldehyde 3-phosphate | CCO-CYTOSOL | - | CRL22643.1 [CRL22643_._1] | -
PGLUCISOM__RXN: D-glucose-6-phosphate aldose-ketose-isomerase | D-glucopyranose 6-phosphate ⇌ beta-D-fructofuranose 6-phosphate | CCO-CYTOSOL | - | CRL18600.1 [CRL18600_._1] | -
6PFRUCTPHOS__RXN: no name ENZRXN-13679 | ATP + beta-D-fructofuranose 6-phosphate → ADP + fructose 1,6-bisphosphate + H+ | CCO-CYTOSOL | - | CRL17383.1 [CRL17383_._1] | -
F16BDEPHOS__RXN_2: no name ENZRXN0-7743 | fructose 1,6-bisphosphate + H2O → beta-D-fructofuranose 6-phosphate + phosphate | CCO-CYTOSOL | - | CRL23619.1 [CRL23619_._1] | -
r0006: alpha-D-glucose 6-phosphate ketol-isomerase | alpha-D-glucose 6-phosphate ⇌ beta-D-fructofuranose 6-phosphate | CCO-CYTOSOL | - | CRL18600.1 [CRL18600_._1] | -
r0178: D-mannose-6-phosphate aldose-ketose-isomerase | beta-D-fructofuranose 6-phosphate ⇌ alpha-D-mannopyranose 6-phosphate | CCO-CYTOSOL | - | CRL22774.1 [CRL22774_._1] | -
RXN__14815: no name ENZRXN-22046 | alpha-D-mannopyranose 6-phosphate ⇌ beta-D-mannopyranose 6-phosphate | CCO-CYTOSOL | - | CRL17359.1 [CRL17359_._1] | -
r0184: D-mannose 6-phosphate 1,6-phosphomutase | alpha-D-mannose 1-phosphate ⇌ alpha-D-mannopyranose 6-phosphate | CCO-CYTOSOL | - | CRL27119.1 [CRL27119_._1] | -
MANNPISOM__RXN: no name ENZRXN-9441 | D-mannopyranose 6-phosphate ⇌ beta-D-fructofuranose 6-phosphate | CCO-CYTOSOL | - | CRL22774.1 [CRL22774_._1] | -
r0007: beta-D-glucose 6-phosphate ketol-isomerase | beta-D-fructofuranose 6-phosphate ⇌ beta-D-glucose 6-phosphate | CCO-CYTOSOL | - | CRL18600.1 [CRL18600_._1] | -
GLUCOSE__6__PHOSPHATE__1__EPIMERASE__RXN: no name ENZRXN-17852 | alpha-D-glucose 6-phosphate ⇌ beta-D-glucose 6-phosphate | CCO-CYTOSOL | - | CRL18600.1 [CRL18600_._1] or CRL17359.1 [CRL17359_._1] | -
3PGAREARR__RXN: no name ENZRXN-5065 | 2-phospho-D-glycerate ⇌ 3-phospho-D-glycerate | CCO-CYTOSOL | - | CRL17636.1 [CRL17636_._1] | -
PGLYCDEHYDROG__RXN: no name ENZRXN66-448 | 3-phospho-D-glycerate + NAD+ → 3-phospho-hydroxypyruvate + NADH + H+ | CCO-CYTOSOL | - | CRL19046.1 [CRL19046_._1] or CRL24278.1 [CRL24278_._1] | -
RIBULOSE__BISPHOSPHATE__CARBOXYLASE__RXN: no name ENZRXN-122 | CO2 + D-ribulose-1,5-bisphosphate + H2O → 2 3-phospho-D-glycerate + 2 H+ | CCO-CYTOSOL | - | - | -
DARAB5PISOM__RXN: no name DARAB5PISOM-ENZRXN | D-ribulose 5-phosphate → aldehydo-D-arabinose 5-phosphate | CCO-CYTOSOL | - | CRL23151.1 [CRL23151_._1] | -
1.14.11.1__RXN: no name ENZRXN-15747 | 2-oxoglutarate + gamma-butyrobetaine + oxygen → CO2 + L-carnitine + succinate | CCO-CYTOSOL | - | CRL24400.1 [CRL24400_._1] | -
r1051: carnitine O-acetyltransferase | L-carnitine + pentadecanoyl-CoA ⇌ pentadecanoylcarnitine + coenzyme A | CCO-CYTOSOL | - | CRL22147.1 [CRL22147_._1] or CRL22148.1 [CRL22148_._1] | -
r1056: carnitine O-acetyltransferase | L-carnitine + heptadecanoyl-CoA ⇌ heptadecanoylcarnitine + coenzyme A | CCO-CYTOSOL | - | CRL22147.1 [CRL22147_._1] or CRL22148.1 [CRL22148_._1] | -
r1097: carnitine O-acetyltransferase | L-carnitine + icosanoyl-CoA ⇌ icosanoylcarnitine + coenzyme A | CCO-CYTOSOL | - | CRL22147.1 [CRL22147_._1] or CRL22148.1 [CRL22148_._1] | -
r1035: carnitine O-acetyltransferase | L-carnitine + nonanoyl-CoA ⇌ nonanoylcarnitine + coenzyme A | CCO-CYTOSOL | - | CRL22147.1 [CRL22147_._1] or CRL22148.1 [CRL22148_._1] | -
r1029: carnitine O-acetyltransferase | L-carnitine + heptanoyl-CoA ⇌ heptanoylcarnitine + coenzyme A | CCO-CYTOSOL | - | CRL22147.1 [CRL22147_._1] or CRL22148.1 [CRL22148_._1] | -
r1104: carnitine O-acetyltransferase | L-carnitine + pentanoyl-CoA ⇌ pentanoylcarnitine + coenzyme A | CCO-CYTOSOL | - | CRL22147.1 [CRL22147_._1] or CRL22148.1 [CRL22148_._1] | -
CARNITINE__O__OCTANOYLTRANSFERASE__RXN: no name CARNITINE-O-OCTANOYLTRANSFERASE-RXN | L-carnitine + octanoyl-CoA ⇌ coenzyme A + L-octanoylcarnitine | CCO-CYTOSOL | - | CRL21416.1 [CRL21416_._1] or CRL22147.1 [CRL22147_._1] or CRL22148.1 [CRL22148_._1] or CRL26273.1 [CRL26273_._1] | -
r1061: carnitine O-acetyltransferase | L-carnitine + hexanoyl-CoA ⇌ hexanoylcarnitine + coenzyme A | CCO-CYTOSOL | - | CRL22147.1 [CRL22147_._1] or CRL22148.1 [CRL22148_._1] | -
CARNITINE__O__PALMITOYLTRANSFERASE__RXN: no name ENZRXN66-386 | L-carnitine + palmitoyl-CoA → coenzyme A + L-palmitoylcarnitine | CCO-CYTOSOL | - | CRL22147.1 [CRL22147_._1] or CRL22148.1 [CRL22148_._1] or CRL26273.1 [CRL26273_._1] | -
r1096: carnitine O-acetyltransferase | L-carnitine + stearoyl-CoA ⇌ stearoylcarnitine + coenzyme A | CCO-CYTOSOL | - | CRL22147.1 [CRL22147_._1] or CRL22148.1 [CRL22148_._1] | -
r1077: carnitine O-acetyltransferase | L-carnitine + lauroyl-CoA ⇌ lauroylcarnitine + coenzyme A | CCO-CYTOSOL | - | CRL22147.1 [CRL22147_._1] or CRL22148.1 [CRL22148_._1] | -
r1046: carnitine O-acetyltransferase | L-carnitine + 6-trans-tridecenoyl-CoA ⇌ tridecanoylcarnitine + coenzyme A | CCO-CYTOSOL | - | CRL22147.1 [CRL22147_._1] or CRL22148.1 [CRL22148_._1] | -
CARNITINE__3__DEHYDROGENASE__RXN: no name ENZRXN-8881 | L-carnitine + NAD+ → 3-dehydrocarnitine + NADH + H+ | CCO-CYTOSOL | - | CRL24058.1 [CRL24058_._1] | -
r1041: carnitine O-acetyltransferase | L-carnitine + 3-trans-undecenoyl-CoA ⇌ undecanoylcarnitine + coenzyme A | CCO-CYTOSOL | - | CRL22147.1 [CRL22147_._1] or CRL22148.1 [CRL22148_._1] | -
r1072: carnitine O-acetyltransferase | L-carnitine + decanoyl-CoA ⇌ decanoylcarnitine + coenzyme A | CCO-CYTOSOL | - | CRL22147.1 [CRL22147_._1] or CRL22148.1 [CRL22148_._1] | -
r1082: carnitine O-acetyltransferase | L-carnitine + myristoyl-CoA ⇌ myristoylcarnitine + coenzyme A | CCO-CYTOSOL | - | CRL22147.1 [CRL22147_._1] or CRL22148.1 [CRL22148_._1] | -
RXN__16497: no name ENZRXN-23728 | 2-oxoglutarate + L-homotyrosine + oxygen → CO2 + 3-hydroxy-L-homotyrosine + succinate | CCO-CYTOSOL | - | CRL19368.1 [CRL19368_._1] or CRL31175.1 [CRL31175_._1] | -
TRIMETHYLLYSINE__DIOXYGENASE__RXN: no name ENZRXN66-2691 | 2-oxoglutarate + N6,N6,N6-trimethyl-L-lysine + oxygen → 3-hydroxy-N6,N6,N6-trimethyl-L-lysine + CO2 + succinate | CCO-CYTOSOL | - | CRL27218.1 [CRL27218_._1] | -
RXN__14823: no name RXN-14823 | 2-oxoglutarate + (R)-dichlorprop + oxygen → 2,4-dichlorophenol + CO2 + pyruvate + succinate | CCO-CYTOSOL | - | CRL19137.1 [CRL19137_._1] | -
RXN__16902: GdnI | 2-oxoglutarate + 6-dehydroguadinomine B + oxygen → CO2 + guadinomine B + succinate | CCO-CYTOSOL | - | CRL20518.1 [CRL20518_._1] or CRL25781.1 [CRL25781_._1] | -
RXN490__3641: proline,2-oxoglutarate-4-dioxygenase (cis-4-hydroxy-L-proline) | 2-oxoglutarate + oxygen + L-proline → trans-4-hydroxy-L-proline + CO2 + succinate | CCO-CYTOSOL | - | CRL17748.1 [CRL17748_._1] | -
4__HYDROXYPROLINE__EPIMERASE__RXN: no name ENZRXN-18106 | trans-4-hydroxy-L-proline ⇌ cis-4-hydroxy-D-proline | CCO-CYTOSOL | - | CRL27266.1 [CRL27266_._1] | -
RXN__17381: no name ENZRXN-24513 | 2-oxoglutarate + oxygen + validamycin A → CO2 + validamycin B + succinate | CCO-CYTOSOL | - | CRL25810.1 [CRL25810_._1] | -
CYSTEINE__AMINOTRANSFERASE__RXN: no name ENZRXN-13116 | 2-oxoglutarate + L-cysteine → 3-mercaptopyruvate + L-glutamate | CCO-CYTOSOL | - | CRL18631.1 [CRL18631_._1] | -
MERCAPYSTRANS__RXN: no name ENZRXN66-2543 | 3-mercaptopyruvate + hydrogen cyanide → thiocyanate + H+ + pyruvate | CCO-CYTOSOL | - | CRL27441.1 [CRL27441_._1] | -